Organism: Halarcobacter anaerophilus DSM 24636, genome GCF_006459125.1 (Campylobacterota); 4 of 7 orthologous groups of one pathway present.

- NrdD, Anaerobic ribonucleoside-triphosphate reductase (COG1328; EC 1.1.98.6): AANAER_RS07230 (WP_129081621.1, 703 aa)
- Dut2, Dimeric dUTPase (COG4508; EC 3.6.1.23): AANAER_RS07100 (WP_044414928.1, 305 aa), AANAER_RS07335 (WP_129081633.1, 219 aa)
- ThyX, Thymidylate synthase, FAD-dependent (COG1351; EC 2.1.1.148): AANAER_RS14845 (WP_129082816.1, 211 aa)
- Tmk, Thymidylate kinase (COG0125; EC 2.7.4.9): AANAER_RS08875 (WP_129080930.1, 188 aa)
Not found in this genome: Dcd (COG0717), Dut (COG0756), ThyA (COG0207)

Pathway or system: Thymidylate biosynthesis.
